# Taurine and hypotaurine metabolism - Streptococcus sp. NPS 308
KEGG pathway strn00430
Organism: Streptococcus sp. NPS 308 (Prokaryotes > Bacteria > Bacilli > Streptococcus)
The steps and any description are KEGG's general ones. This genome's genes are matched to them by orthology.
Class: Metabolism > Metabolism of other amino acids

Phosphate acetyltransferase-acetate kinase pathway, acetyl-CoA => acetate (module M00579, complete in this genome)
(1) Acetyl-CoA <=> Acetyl phosphate. Acetyl-CoA + Orthophosphate <=> CoA + Acetyl phosphate (R00230, EC 2.3.1.8). Catalysed by phosphate acetyltransferase: pta (SNAG_0954).
(2) Acetyl phosphate <=> Acetate. ATP + Acetate <=> ADP + Acetyl phosphate (R00315, EC 2.7.2.1). Catalysed by acetate kinase: ackA (SNAG_0246).

Further reactions
- L-Alanine <=> Pyruvate. L-Alanine + NAD+ + H2O <=> Pyruvate + Ammonia + NADH + H+ (R00396, EC 1.4.1.1). Catalysed by alanine dehydrogenase: ald (SNAG_1227).

Compounds on the reference map, across all species
Pyruvate; Acetyl-CoA; L-Glutamate; 2-Oxoglutarate; Acetate; L-Alanine; Acetaldehyde; Sulfite; L-Cysteine; Acetyl phosphate; Taurine; L-Cysteate; Hypotaurine; Sulfoacetaldehyde; 3-Sulfino-L-alanine; Cysteamine; Taurocyamine; N-Phosphotaurocyamine; Taurocholate; 2-Hydroxyethanesulfonate; 5-L-Glutamyl-taurine; Aminoacetaldehyde; Sulfoacetate; Sulfoacetyl-CoA

Modules complete in this genome
- Phosphate acetyltransferase-acetate kinase pathway, acetyl-CoA => acetate (M00579)

Related pathways
- Cysteine and methionine metabolism; Cyanoamino acid metabolism; Glutathione metabolism; Pyruvate metabolism; Sulfur metabolism
